Pyridoxal 5'-phosphate salvage in Robiginitalea biformata HTCC2501

Class: Cofactor metabolism. Proteins placed by automatic annotation (unreviewed entries).

Sub-pathway: pyridoxal 5'-phosphate from pyridoxine 5'-phosphate
Step 1 of 1: pyridoxal 5'-phosphate synthase (EC 1.4.3.5). Genes: pdxH (RB2501_12784, A4CK04)
  pyridoxine 5'-phosphate + O2 = pyridoxal 5'-phosphate + H2O2 [RHEA:15149]
  pyridoxamine 5'-phosphate + O2 + H2O = pyridoxal 5'-phosphate + H2O2 + NH4(+) [RHEA:15817]
